Molybdopterin biosynthesis in Penicillium digitatum PHI26

Class: Cofactor biosynthesis. Proteins placed by automatic annotation (unreviewed entries).

Member: molybdopterin synthase (EC 2.8.1.12). Genes: cnxH (PDIG_05280, K9H1M6)
  2 [molybdopterin-synthase sulfur-carrier protein]-C-terminal-Gly-aminoethanethioate + cyclic pyranopterin phosphate + H2O = molybdopterin + 2 [molybdopterin-synthase sulfur-carrier protein]-C-terminal Gly-Gly + 2 H(+) [RHEA:26333]
Member: molybdopterin molybdotransferase (EC 2.10.1.1); molybdopterin adenylyltransferase (EC 2.7.7.75). Genes: PDIG_72100 (K9FHE0)
  adenylyl-molybdopterin + molybdate = Mo-molybdopterin + AMP + H(+) [RHEA:35047]
  molybdopterin + ATP + H(+) = adenylyl-molybdopterin + diphosphate [RHEA:31331]
Member: molybdopterin-synthase adenylyltransferase (EC 2.7.7.80); molybdopterin synthase sulfurtransferase (EC 2.8.1.11). Genes: uba4 (PDIG_48490, K9FT69)
  [molybdopterin-synthase sulfur-carrier protein]-C-terminal Gly-Gly + ATP + H(+) = [molybdopterin-synthase sulfur-carrier protein]-C-terminal Gly-Gly-AMP + diphosphate [RHEA:43616]
  [molybdopterin-synthase sulfur-carrier protein]-C-terminal Gly-Gly-AMP + S-sulfanyl-L-cysteinyl-[cysteine desulfurase] + AH2 = [molybdopterin-synthase sulfur-carrier protein]-C-terminal-Gly-aminoethanethioate + L-cysteinyl-[cysteine desulfurase] + A + AMP + 2 H(+) [RHEA:48612]
Member: cyclic pyranopterin monophosphate synthase (EC 4.6.1.17). Genes: PDIG_06720 (K9GCU1)
  (8S)-3',8-cyclo-7,8-dihydroguanosine 5'-triphosphate = cyclic pyranopterin phosphate + diphosphate [RHEA:49580]
Other members. Genes: PDIG_17600 (K9GVB1)
